Organism: Rubrobacter taiwanensis. Proteins placed by automatic annotation (unreviewed entries).

Sub-pathway: L-seryl-tRNA(Sec) from L-serine and tRNA(Sec)
Step 1 of 1: serine--tRNA ligase (EC 6.1.1.11). Genes: serS (E0L93_05630, A0A4R1BLZ0)
  tRNA(Sec) + L-serine + ATP = L-seryl-tRNA(Sec) + AMP + diphosphate + H(+) [RHEA:42580]
  tRNA(Ser) + L-serine + ATP = L-seryl-tRNA(Ser) + AMP + diphosphate + H(+) [RHEA:12292]

Sub-pathway: selenocysteinyl-tRNA(Sec) from L-seryl-tRNA(Sec) (bacterial route)
Step 1 of 1: L-seryl-tRNA(Sec) selenium transferase (EC 2.9.1.1). Genes: selA (E0L93_02885, A0A4R1BRH0)
  L-seryl-tRNA(Sec) + selenophosphate + H(+) = L-selenocysteinyl-tRNA(Sec) + phosphate [RHEA:22728]

Pathway: selenocysteinyl-tRNA(Sec) biosynthesis (aminoacyl-trna biosynthesis) in Rubrobacter taiwanensis.
